# Tryptophan metabolism - Nitratireductor rhodophyticola
KEGG pathway nrh00380
Organism: Nitratireductor rhodophyticola (Prokaryotes > Bacteria > Alphaproteobacteria > Nitratireductor)
The steps and any description are KEGG's general ones. This genome's genes are matched to them by orthology.
Class: Metabolism > Amino acid metabolism

[Tryptophan metabolism, tryptophan => kynurenine => 2-aminomuconate (module M00038, partly present)]
Step 1: L-Tryptophan => L-Formylkynurenine. L-Tryptophan + Oxygen <=> L-Formylkynurenine (R00678, EC 1.13.11.11). Catalysed by tryptophan 2,3-dioxygenase: kynA (T8J41_06380).
Step 2: L-Formylkynurenine => L-Kynurenine. L-Formylkynurenine + H2O <=> Formate + L-Kynurenine (R01959, EC 3.5.1.9). Catalysed by arylformamidase: T8J41_02295.
Step 3: L-Kynurenine => 3-Hydroxy-L-kynurenine. Reaction R01960. No gene is listed for this step.
Step 4: 3-Hydroxy-L-kynurenine => 3-Hydroxyanthranilate. 3-Hydroxy-L-kynurenine + H2O <=> 3-Hydroxyanthranilate + L-Alanine (R02668, EC 3.7.1.3). Catalysed by kynureninase: kynU (T8J41_10430).
Step 5: 3-Hydroxyanthranilate => 2-Amino-3-carboxymuconate semialdehyde. Reaction R02665. No gene is listed for this step.
Step 6: 2-Amino-3-carboxymuconate semialdehyde => 2-Aminomuconate semialdehyde. Reaction R04323. No gene is listed for this step.
Step 7: 2-Aminomuconate semialdehyde => 2-Aminomuconate. 2-Aminomuconate semialdehyde + NAD+ + H2O <=> 2-Aminomuconate + H+ + NADH (R03889, EC 1.2.1.32). Catalysed by aminomuconate-semialdehyde/2-hydroxymuconate-6-semialdehyde dehydrogenase: T8J41_00460.

[Further reactions]
  3-Hydroxyanthranilate => Cinnavalininate. 2 3-Hydroxyanthranilate + 4 Oxygen <=> Cinnavalininate + 2 Superoxide + 2 Hydrogen peroxide + 2 H+ (R02670, EC 1.11.1.6). Catalysed by catalase: katA (T8J41_00655).
  Indole-3-acetaldehyde => Indole-3-acetate. Indole-3-acetaldehyde + NAD+ + H2O <=> Indole-3-acetate + NADH + H+ (R02678, EC 1.2.1.3). Catalysed by aldehyde dehydrogenase (NAD+): T8J41_02170, T8J41_11165, T8J41_20040, T8J41_22240.
  (Indol-3-yl)acetamide => Indole-3-acetate. (Indol-3-yl)acetamide + H2O <=> Indole-3-acetate + Ammonia (R03096, EC 3.5.1.4). Catalysed by amidase: T8J41_10690.
  3-Indoleacetonitrile => Indole-3-acetate. 3-Indoleacetonitrile + 2 H2O <=> Indole-3-acetate + Ammonia (R03093, EC 3.5.5.1). Catalysed by nitrilase: T8J41_02290.
  L-Formylkynurenine => Formylanthranilate. L-Formylkynurenine + H2O <=> Formylanthranilate + L-Alanine (R03936, EC 3.7.1.3). Catalysed by kynureninase: kynU.
  Formylanthranilate => Anthranilate. Formylanthranilate + H2O <=> Formate + Anthranilate (R00988, EC 3.5.1.9). Catalysed by arylformamidase: T8J41_02295.
  L-Kynurenine => Anthranilate. L-Kynurenine + H2O <=> Anthranilate + L-Alanine (R00987, EC 3.7.1.3). Catalysed by kynureninase: kynU.
  2-Oxoadipate => Glutaryl-CoA. 2-Oxoadipate + CoA + NAD+ <=> Glutaryl-CoA + CO2 + NADH + H+ (R01933, EC 1.2.1.-). Catalysed by dihydrolipoyl dehydrogenase: lpdA (T8J41_08330), lpdA (T8J41_16105); 2-oxoglutarate dehydrogenase E2 component (dihydrolipoamide succinyltransferase): odhB (T8J41_08340).
  Glutaryl-CoA => Crotonoyl-CoA. Glutaryl-CoA + Electron-transferring flavoprotein <=> Crotonoyl-CoA + Reduced electron-transferring flavoprotein + CO2 (R02488, EC 1.3.8.6). Catalysed by glutaryl-CoA dehydrogenase: T8J41_01115.
  Crotonoyl-CoA => (S)-3-Hydroxybutanoyl-CoA. (S)-3-Hydroxybutanoyl-CoA <=> Crotonoyl-CoA + H2O (R03026, EC 4.2.1.17). Catalysed by enoyl-CoA hydratase: T8J41_04250; 3-hydroxyacyl-CoA dehydrogenase / enoyl-CoA hydratase / 3-hydroxybutyryl-CoA epimerase: T8J41_03470, T8J41_13155.
  (S)-3-Hydroxybutanoyl-CoA => Acetoacetyl-CoA. (S)-3-Hydroxybutanoyl-CoA + NAD+ <=> Acetoacetyl-CoA + NADH + H+ (R01975, EC 1.1.1.35). Catalysed by 3-hydroxyacyl-CoA dehydrogenase / enoyl-CoA hydratase / 3-hydroxybutyryl-CoA epimerase: T8J41_03470, T8J41_13155.
  Acetoacetyl-CoA => Acetyl-CoA. 2 Acetyl-CoA <=> CoA + Acetoacetyl-CoA (R00238, EC 2.3.1.9). Catalysed by acetyl-CoA C-acetyltransferase: T8J41_03465, T8J41_08250, T8J41_13150, T8J41_18980.
  5-Hydroxy-N-formylkynurenine => 5-Hydroxykynurenine. 5-Hydroxy-N-formylkynurenine + H2O <=> 5-Hydroxykynurenine + Formate (R04911, EC 3.5.1.9). Catalysed by arylformamidase: T8J41_02295.
  5-Hydroxyindoleacetaldehyde => 5-Hydroxyindoleacetate. 5-Hydroxyindoleacetaldehyde + NAD+ + H2O <=> 5-Hydroxyindoleacetate + H+ + NADH (R04903, EC 1.2.1.3). Catalysed by aldehyde dehydrogenase (NAD+): T8J41_02170, T8J41_11165, T8J41_20040, T8J41_22240.
